Valine, leucine, and isoleucine metabolism in Defluviimonas alba cai42
Subsystem of EMBL GEMs Defluviimonas alba cai42, a genome-scale metabolic model of Defluviimonas alba cai42. It holds 16 reactions and 15 genes.
The model file names no subsystems; reactions are grouped by the subsystem or pathway that their identifiers have in BiGG, VMH, KEGG or MetaCyc, so a group may be only a fragment of its pathway.

- H+ + 2 Pyruvate => (S)-2-Acetolactate + CO2 in the cytosol. Acetolactate synthase (EC 2.2.1.6), encoded by WP_066813016.1 and WP_066813020.1.
- (R)-2,3-Dihydroxy-3-methylbutanoate + NADP+ <=> (S)-2-Acetolactate + H+ + NADPH in the cytosol. Ketol-acid reductoisomerase (2,3-dihydroxy-3-methylbutanoate) (EC 1.1.1.86), encoded by WP_066813974.1.
- (R)-2,3-Dihydroxy-3-methylbutanoate => 3-Methyl-2-oxobutanoate + H2O in the cytosol. Dihydroxy-acid dehydratase (2,3-dihydroxy-3-methylbutanoate) (EC 4.2.1.9), encoded by WP_066808774.1 or WP_066811727.1 or WP_066817803.1.
- 3-Methyl-2-oxobutanoate + Acetyl-CoA + H2O => 3-Carboxy-3-hydroxy-4-methylpentanoate + CoA + H+ in the cytosol. 2-isopropylmalate synthase (EC 2.3.3.13), encoded by WP_066809783.1 or WP_066812709.1.
- 2-Isopropylmaleate + H2O <=> 3-Carboxy-3-hydroxy-4-methylpentanoate in the cytosol. 2-isopropylmalate hydratase (EC 4.2.1.33), encoded by WP_066808590.1 or (WP_066808590.1 and WP_066808594.1).
- 2-Oxoglutarate + L-Valine <=> 3-Methyl-2-oxobutanoate + L-Glutamate in the cytosol. Valine transaminase (EC 2.6.1.6), encoded by WP_066809608.1 or WP_066817047.1 or WP_066817416.1.
- 2-Oxoglutarate + L-Isoleucine <=> (S)-3-Methyl-2-oxopentanoate + L-Glutamate in the cytosol. Isoleucine transaminase (EC 2.6.1.42), encoded by WP_066809608.1 or WP_066817047.1.
- 2-Oxoglutarate + L-Leucine <=> 4-Methyl-2-oxopentanoate + L-Glutamate in the cytosol. Leucine transaminase (EC 2.6.1.67), encoded by WP_066817047.1 or WP_066817416.1.
- 4-Methyl-2-oxopentanoate + L-Glutamate => 2-Oxoglutarate + L-Leucine in the cytosol. Leucine transaminase (irreversible) (EC 2.6.1.67), encoded by WP_066809608.1 or WP_066817047.1.
- 3-Carboxy-2-hydroxy-4-methylpentanoate + NAD+ => 3-Carboxy-4-methyl-2-oxopentanoate + H+ + NADH in the cytosol. 3-isopropylmalate dehydrogenase (EC 1.1.1.85), encoded by WP_066816939.1.
- 3-Carboxy-4-methyl-2-oxopentanoate + H+ => 4-Methyl-2-oxopentanoate + CO2 in the cytosol. 2-Oxo-4-methyl-3-carboxypentanoate decarboxylation (EC 1.1.1.85), spontaneous (no gene).
- 3-Carboxy-2-hydroxy-4-methylpentanoate <=> 2-Isopropylmaleate + H2O in the cytosol. 3-isopropylmalate dehydratase (EC 4.2.1.33), encoded by WP_066808590.1 or (WP_066808590.1 and WP_066808594.1).
- L-Threonine => 2-Oxobutanoate + Ammonium in the cytosol. L-threonine deaminase (EC 4.3.1.19), encoded by WP_066817431.1.
- 2-Oxobutanoate + H+ + Pyruvate => (S)-2-Aceto-2-hydroxybutanoate + CO2 in the cytosol. 2-aceto-2-hydroxybutanoate synthase (EC 2.2.1.6), encoded by WP_066813016.1 and WP_066813020.1.
- (S)-2-Aceto-2-hydroxybutanoate + H+ + NADPH <=> (R)-2,3-Dihydroxy-3-methylpentanoate + NADP+ in the cytosol. Ketol-acid reductoisomerase (2-Acetolactate) (EC 1.1.1.86), encoded by WP_066813974.1.
- (R)-2,3-Dihydroxy-3-methylpentanoate => (S)-3-Methyl-2-oxopentanoate + H2O in the cytosol. Dihydroxy-acid dehydratase (2,3-dihydroxy-3-methylpentanoate) (EC 4.2.1.9), encoded by WP_066808774.1 or WP_066811727.1 or WP_066817803.1.

Genes: WP_066813016.1, WP_066813020.1, WP_066808774.1, WP_066811727.1, WP_066817803.1, WP_066809608.1, WP_066817047.1, WP_066816939.1, WP_066808590.1, WP_066808594.1, WP_066809783.1, WP_066812709.1, WP_066813974.1, WP_066817416.1, WP_066817431.1